Non-homologous end-joining - Nocardia sp. CS682
KEGG pathway noz03450
Organism: Nocardia sp. CS682 (Prokaryotes > Bacteria > Actinomycetota > Nocardia)
The steps and any description are KEGG's general ones. This genome's genes are matched to them by orthology.
Class: Genetic Information Processing > Replication and repair

Genes
- DMB37_06630: Ku protein [K10979]
- DMB37_00695: ATP-dependent DNA ligase [K01971; EC 6.5.1.1]
- DMB37_11630: ATP-dependent DNA ligase [K01971; EC 6.5.1.1]
- DMB37_24770: ATP-dependent DNA ligase [K01971; EC 6.5.1.1]
